A KEGG organism pathway
Organism: Corynebacterium riegelii (Prokaryotes > Bacteria > Actinomycetota > Corynebacterium)
Genes are placed on KEGG's reference pathway by orthology. The organism may not use every step.
Only part of this genome's gene assignments is listed here.

## Reactions
- Phosphatidate => CDP-diacylglycerol. CTP + Phosphatidate <=> Diphosphate + CDP-diacylglycerol (R01799, EC 2.7.7.41). Catalysed by phosphatidate cytidylyltransferase: AK829_02085.
- sn-Glycero-3-phosphocholine => sn-Glycerol 3-phosphate + Choline. sn-Glycero-3-phosphocholine + H2O <=> Choline + sn-Glycerol 3-phosphate (R01030, EC 3.1.4.46). Catalysed by glycerophosphoryl diester phosphodiesterase: AK829_10630.
- sn-Glycerol 3-phosphate <=> Glycerone phosphate. sn-Glycerol 3-phosphate + NAD+ <=> Glycerone phosphate + NADH + H+ (R00842, EC 1.1.1.94). Catalysed by glycerol-3-phosphate dehydrogenase (NAD(P)+): AK829_04120.
- 1-Acyl-sn-glycerol 3-phosphate => Phosphatidate. Phosphatidate + CoA <=> 1-Acyl-sn-glycerol 3-phosphate + Acyl-CoA (R02241, EC 2.3.1.51). Catalysed by 1-acyl-sn-glycerol-3-phosphate acyltransferase: AK829_01470.
- sn-Glycerol 3-phosphate <=> Glycerone phosphate. sn-Glycerol 3-phosphate + NADP+ <=> Glycerone phosphate + NADPH + H+ (R00844, EC 1.1.1.94). Catalysed by glycerol-3-phosphate dehydrogenase (NAD(P)+): AK829_04120.
- sn-Glycero-3-phosphoethanolamine => Ethanolamine + sn-Glycerol 3-phosphate. sn-Glycero-3-phosphoethanolamine + H2O <=> Ethanolamine + sn-Glycerol 3-phosphate (R01470, EC 3.1.4.46). Catalysed by glycerophosphoryl diester phosphodiesterase: AK829_10630.
- CDP-diacylglycerol => Phosphatidylglycerophosphate. CDP-diacylglycerol + sn-Glycerol 3-phosphate <=> CMP + Phosphatidylglycerophosphate (R01801, EC 2.7.8.5). Catalysed by CDP-diacylglycerol---glycerol-3-phosphate 3-phosphatidyltransferase: AK829_02340.
- Phosphatidylglycerol => Cardiolipin. 2 Phosphatidylglycerol <=> Cardiolipin + Glycerol (R07390, EC 2.7.8.-). Catalysed by cardiolipin synthase A/B: AK829_11510.

Name of this pathway: Glycerophospholipid metabolism - Corynebacterium riegelii
KEGG pathway crie00564
Class: Metabolism > Lipid metabolism
